A KEGG organism pathway
Organism: Bartonella sp. 1-1C (Prokaryotes > Bacteria > Alphaproteobacteria > Bartonella)
Projected from a reference pathway through KEGG orthologs, so not all of it need apply to this organism.

[Interactions and regulation (reference wiring, genes placed by orthology)]
* B11Cv2_001470 [acrB] binds B11Cv2_004040 [tolC].
* B11Cv2_004820 [lpxA] activates KDO2-lipid A.

[Genes]
* B11Cv2_006120: N-acetylmuramoyl-L-alanine amidase [K01448; EC 3.5.1.28]
* B11Cv2_010060: Lipoprotein-anchoring transpeptidase ErfK/SrfK [K19236]
* B11Cv2_003130: serine protease Do [K04771; EC 3.4.21.107]
* B11Cv2_009380: serine protease Do [K04771; EC 3.4.21.107]
* B11Cv2_001470: hydrophobic/amphiphilic exporter-1, HAE1 family [K18138]
* B11Cv2_004040: outer membrane protein [K12340]
* B11Cv2_004820: acyl-[acyl-carrier-protein]--UDP-N-acetylglucosamine O-acyltransferase [K00677; EC 2.3.1.129]

Name of this pathway: Cationic antimicrobial peptide (CAMP) resistance - Bartonella sp. 1-1C
KEGG pathway baro01503
Class: Human Diseases > Drug resistance: antimicrobial
